RNA processing > organelle machinery > pre-mRNA splicing > plastidial RNA splicing > group-II intron splicing > splicing factor (CRS1)
Cardamine hirsuta, MapMan bin assignment (PLAZA 5.0)

Identifier: 16.11.4.1.1.8
Parent bin: RNA processing > organelle machinery > pre-mRNA splicing > plastidial RNA splicing > group-II intron splicing

Genes assigned to this bin (1):
- CARHR197120
